Toll-like receptor signaling pathway - Cololabis saira (Pacific saury)
KEGG pathway csai04620
Organism: Cololabis saira (Pacific saury) (Eukaryotes > Animals > Fishes > other Teleostei)
Projected from a reference pathway through KEGG orthologs, so not all of it need apply to this organism.
Class: Organismal Systems > Immune system

[Interactions and regulation (reference wiring, genes placed by orthology)]
  tlr1 binds tlr18 group (tlr18, 133420343 [TLR2], 133420381 [TLR2], 133420940 [TLR2], 133420954 [TLR2]).
  tlr18 group activates 133419427 [RAC1]/133422479 [RAC1] and the complex of myd88 + tollip + tirap.
  133419427 [RAC1]/133422479 [RAC1] activates pik3cb group (pik3cb, pik3cd, pik3r2, pik3r1, pik3r3b, zgc:158659, 133453039 [PIK3CA_B_D], 133458579 [PIK3CA_B_D], 133451344 [PIK3R1_2_3], 133453078 [PIK3R1_2_3], 133458551 [PIK3R1_2_3]).
  pik3cb group indirectly activates akt2 group (akt2, akt3b, akt1, akt3a, 133459420 [AKT], 133460147 [AKT]).
  akt2 group indirectly activates nfkb1/rela.
  nfkb1/rela induces expression of tnfa, 133450972 [IL1B], il12a group (il12a, il12ba, il12b2, il12bb), 133420553 [IL8]/133451241 [IL8], 133444657 [CCL3] and 133444655 [CCL4].
  133424077 [TLR6] binds tlr18 group.
  myd88 activates fadd and the complex of irak1 + irak4.
  fadd activates casp10 group (casp10, 133453127 [CASP8], 133453128 [CASP8], 133453129 [CASP8]).
  The complex of irak1 + irak4 activates traf6.
  traf6 activates map3k7 and irf5.
  map3k7 activates ikbkb, 133418847 [MAP2K6]/133421715 [MAP2K6] and map2k4b/map2k4a/map2k7 by phosphorylation.
  ikbkb phosphorylates nfkbiab/133418715 [NFKBIA].
  nfkbiab/133418715 [NFKBIA] inhibits nfkb1/rela.
  map2k4b/map2k4a/map2k7 phosphorylates mapk8b group (mapk8b, mapk9, mapk10, mapk8a).
  mapk8b group phosphorylates fosab group (fosab, fosaa, jun, 133464900 [FOS], 133451783 [JUN], 133452308 [JUN], 133453062 [JUN]).
  fosab group induces expression of tnfa, 133450972 [IL1B], il12a group, 133420553 [IL8]/133451241 [IL8], 133444657 [CCL3] and 133444655 [CCL4].
  133418847 [MAP2K6]/133421715 [MAP2K6] phosphorylates mapk11 group (mapk11, mapk12a, mapk14a, mapk13, 133424599 [P38], 133448813 [P38], zgc:171775).
  mapk11 group activates fosab group.
  irf5 induces expression of tnfa, 133450972 [IL1B], il12a group, 133420553 [IL8]/133451241 [IL8], 133444657 [CCL3] and 133419213 [IFNA] group (133419213 [IFNA], 133419232 [IFNA], 133419243 [IFNA], 133419251 [IFNA]).
  irf5 is linked to 133444655 [CCL4] (relation type not given).
  The complex of myd88 + tirap activates traf6.
  tab1 binds tab2 and map3k7.
  The complex of ikbkb + 133419240 [IKBKA]/133463692 [IKBKA] + ikbkg activates nfkb1.
  ripk1l inhibits traf6.
  map3k8 inhibits nfkb1.
  map3k8 phosphorylates map2k1/map2k2a.
  map2k1/map2k2a phosphorylates mapk3/mapk1.
  mapk3/mapk1 activates fosab group.
  tlr3 activates ticam1.
  ticam1 activates traf3 and the complex of traf6 + ripk1l.
  The complex of traf6 + ripk1l activates map3k7.
  traf3 activates the complex of tbk1 + ikbke.
  The complex of tbk1 + ikbke activates irf7 and irf3 by phosphorylation.
  irf7 induces expression of 133419213 [IFNA] group.
  irf3 induces expression of cd40/133434902 [TNFRSF5], 133442320 [CD86], 133451215 [CXCL10]/133451217 [CXCL10]/133451218 [CXCL10], 133451216 [CXCL11] and 133463511 [CXCL9].
  tlr7/tlr9/egfl6 binds myd88.
  myd88 activates irak1.
  irak4 binds traf6.
  irak4 activates irak1 by phosphorylation.
  irak1 activates irf7 by phosphorylation.
  traf6 activates irf7 by phosphorylation.
  133419240 [IKBKA]/133463692 [IKBKA] phosphorylates irf7.
  jak1 activates the complex of irf9 + stat2 + stat1a.
  The complex of irf9 + stat2 + stat1a induces expression of 133451215 [CXCL10]/133451217 [CXCL10]/133451218 [CXCL10] and 133451216 [CXCL11].
  tyk2 activates the complex of irf9 + stat2 + stat1a.
  stat1a induces expression of 133463511 [CXCL9].

[Genes]
  zgc:158659 (133420181): phosphatidylinositol 4,5-bisphosphate 3-kinase catalytic subunit alpha isoform [K00922; EC 2.7.1.153]
  pik3cb (133441578): phosphatidylinositol 4,5-bisphosphate 3-kinase catalytic subunit beta isoform [K00922; EC 2.7.1.153]
  133453039: phosphatidylinositol 4,5-bisphosphate 3-kinase catalytic subunit alpha isoform [K00922; EC 2.7.1.153]
  pik3cd (133457284): phosphatidylinositol 4,5-bisphosphate 3-kinase catalytic subunit delta isoform [K00922; EC 2.7.1.153]
  133458579: phosphatidylinositol 4,5-bisphosphate 3-kinase catalytic subunit alpha isoform-like [K00922; EC 2.7.1.153]
  ctsk (133440252): cathepsin K [K01371; EC 3.4.22.38]
  133461475: procathepsin L-like [K01371; EC 3.4.22.38]
  fadd (133419352): protein FADD [K02373]
  nfkb1 (133446759): nuclear factor NF-kappa-B p105 subunit [K02580]
  133451344: phosphatidylinositol 3-kinase regulatory subunit alpha-like [K02649]
  pik3r2 (133452923): phosphatidylinositol 3-kinase regulatory subunit beta [K02649]
  133453078: phosphatidylinositol 3-kinase regulatory subunit gamma-like isoform X1 [K02649]
  pik3r1 (133455087): phosphatidylinositol 3-kinase regulatory subunit alpha [K02649]
  pik3r3b (133457924): phosphoinositide-3-kinase, regulatory subunit 3b (gamma) [K02649]
  133458551: phosphatidylinositol 3-kinase regulatory subunit gamma-like isoform X1 [K02649]
  ripk1l (133452764): receptor-interacting serine/threonine-protein kinase 1 [K02861; EC 2.7.11.1]
  tnfa (133461206): tumor necrosis factor a (TNF superfamily, member 2) [K03156]
  133434902: tumor necrosis factor receptor superfamily member 5 [K03160]
  cd40 (133456783): tumor necrosis factor receptor superfamily member 5 [K03160]
  traf3 (133462914): TNF receptor-associated factor 3 isoform X1 [K03174]
  traf6 (133458825): TNF receptor-associated factor 6 [K03175; EC 2.3.2.27]
  map2k1 (133444196): dual specificity mitogen-activated protein kinase kinase 1 isoform X1 [K04368; EC 2.7.12.2]
  map2k2a (133458123): dual specificity mitogen-activated protein kinase kinase 2a [K04369; EC 2.7.12.2]
  mapk3 (133422106): mitogen-activated protein kinase 3 [K04371; EC 2.7.11.24]
  mapk1 (133451560): mitogen-activated protein kinase 1 [K04371; EC 2.7.11.24]
  fosab (133418335): proto-oncogene protein c-fos [K04379]
  fosaa (133462543): proto-oncogene protein c-fos [K04379]
  133464900: proto-oncogene protein c-fos [K04379]
  133419427: ras-related C3 botulinum toxin substrate 1 [K04392]
  133422479: ras-related C3 botulinum toxin substrate 1-like [K04392]
  casp10 (133445581): caspase-8 [K04398; EC 3.4.22.61]
  133453127: caspase-8-like [K04398; EC 3.4.22.61]
  133453128: caspase-8-like [K04398; EC 3.4.22.61]
  133453129: caspase-8-like [K04398; EC 3.4.22.61]
  tab1 (133442583): TGF-beta-activated kinase 1 and MAP3K7-binding protein 1 isoform X1 [K04403]
  tab2 (133418574): TGF-beta-activated kinase 1 and MAP3K7-binding protein 2 isoform X1 [K04404]
  map3k8 (133423060): mitogen-activated protein kinase kinase kinase 8 [K04415; EC 2.7.11.25]
  map3k7 (133418642): mitogen-activated protein kinase kinase kinase 7 isoform X1 [K04427; EC 2.7.11.25]
  map2k4b (133418956): dual specificity mitogen-activated protein kinase kinase 4b isoform X1 [K04430; EC 2.7.12.2]
  map2k4a (133421893): dual specificity mitogen-activated protein kinase kinase 4a isoform X1 [K04430; EC 2.7.12.2]
  map2k7 (133450521): dual specificity mitogen-activated protein kinase kinase 7 isoform X1 [K04431; EC 2.7.12.2]
  133418847: dual specificity mitogen-activated protein kinase kinase 6-like [K04433; EC 2.7.12.2]
  133421715: dual specificity mitogen-activated protein kinase kinase 6-like [K04433; EC 2.7.12.2]
  mapk8b (133419376): mitogen-activated protein kinase 8 isoform X1 [K04440; EC 2.7.11.24]
  mapk9 (133446927): mitogen-activated protein kinase 9 [K04440; EC 2.7.11.24]
  mapk10 (133454946): mitogen-activated protein kinase 10 isoform X1 [K04440; EC 2.7.11.24]
  mapk8a (133463188): mitogen-activated protein kinase 8 isoform X1 [K04440; EC 2.7.11.24]
  mapk11 (133424507): mitogen-activated protein kinase 11 [K04441; EC 2.7.11.24]
  133424599: mitogen-activated protein kinase 12-like [K04441; EC 2.7.11.24]
  mapk12a (133443998): mitogen-activated protein kinase 12 [K04441; EC 2.7.11.24]
  133448813: mitogen-activated protein kinase 14A-like isoform X1 [K04441; EC 2.7.11.24]
  mapk14a (133457237): mitogen-activated protein kinase 14A isoform X1 [K04441; EC 2.7.11.24]
  mapk13 (133457392): mitogen-activated protein kinase 13 isoform X1 [K04441; EC 2.7.11.24]
  zgc:171775 (133457477): STKc_p38 domain-containing protein [K04441; EC 2.7.11.24]
  133451783: transcription factor AP-1 [K04448]
  133452308: transcription factor AP-1 [K04448]
  133453062: transcription factor AP-1 [K04448]
  jun (133458200): transcription factor AP-1 [K04448]
  akt2 (133441525): RAC-beta serine/threonine-protein kinase [K04456; EC 2.7.11.1]
  akt3b (133446978): RAC-gamma serine/threonine-protein kinase [K04456; EC 2.7.11.1]
  133459420: RAC-beta serine/threonine-protein kinase-like [K04456; EC 2.7.11.1]
  133460147: RAC-beta serine/threonine-protein kinase-like [K04456; EC 2.7.11.1]
  akt1 (133462884): RAC-alpha serine/threonine-protein kinase [K04456; EC 2.7.11.1]
  akt3a (133464012): RAC-gamma serine/threonine-protein kinase isoform X1 [K04456; EC 2.7.11.1]
  133419240: inhibitor of nuclear factor kappa-B kinase subunit alpha-like [K04467; EC 2.7.11.10]
  133463692: inhibitor of nuclear factor kappa-B kinase subunit alpha-like [K04467; EC 2.7.11.10]
  133450972: interleukin-1 beta-like [K04519]
  irf9 (133423686): interferon regulatory factor 9 [K04693]
  myd88 (133423093): myeloid differentiation primary response protein MyD88 [K04729]
  irak1 (133456971): interleukin-1 receptor-associated kinase 1 [K04730; EC 2.7.11.1]
  irak4 (133443810): interleukin-1 receptor-associated kinase 4 [K04733; EC 2.7.11.1]
  133418715: NF-kappa-B inhibitor alpha-like [K04734]
  nfkbiab (133462483): nuclear factor of kappa light polypeptide gene enhancer in B-cells inhibitor, alpha b [K04734]
  rela (133419990): LOW QUALITY PROTEIN: transcription factor p65 [K04735]
  tlr1 (133446967): toll-like receptor 1 [K05398]
  bpifcl (133457359): bactericidal permeability-increasing protein [K05399]
  tlr3 (133441615): toll-like receptor 3 [K05401]
  tollip (133457083): toll-interacting protein [K05402]
  tirap (133441590): toll-interleukin 1 receptor (TIR) domain-containing adaptor protein [K05403]
  tlr7 (133445894): toll-like receptor 7 [K05404]
  tlr9 (133457123): toll-like receptor 7 [K05404]
  il12a (133442533): interleukin-12 subunit alpha [K05406]
  133444657: C-C motif chemokine 3-like [K05408]
  tbk1 (133423903): serine/threonine-protein kinase TBK1 isoform X1 [K05410; EC 2.7.11.10]
  irf3 (133418955): interferon regulatory factor 3 [K05411]
  133442320: programmed cell death 1 ligand 1 [K05413]
  133419213: interferon a3-like [K05414]
  133419232: interferon a3-like [K05414]
  133419243: interferon a3-like [K05414]
  133419251: interferon a3-like [K05414]
  133463511: C-X-C motif chemokine 9-like [K05416]
  il12ba (133447505): interleukin 12Ba [K05425]
  il12b2 (133451121): interleukin-12 subunit beta [K05425]
  il12bb (133460219): interleukin-12 subunit beta [K05425]
  ticam1 (133451940): TIR domain-containing adapter molecule 1 [K05842]
  ikbkb (133450689): inhibitor of nuclear factor kappa-B kinase subunit beta [K07209; EC 2.7.11.10]
  ikbkg (133456872): NF-kappa-B essential modulator isoform X1 [K07210]
  ikbke (133448781): inhibitor of nuclear factor kappa-B kinase subunit epsilon [K07211; EC 2.7.11.10]
  irf5 (133423808): interferon regulatory factor 5 [K09446]
  irf7 (133444698): interferon regulatory factor 7 [K09447]
  133420553: interleukin-8-like [K10030]
  133451241: interleukin-8-like [K10030]
  133420343: toll-like receptor 2 type-2 isoform X1 [K10159]
  133420381: toll-like receptor 2 type-2 [K10159]
  133420940: toll-like receptor 2 [K10159]
  133420954: toll-like receptor 2 type-2 [K10159]
  tlr18 (133440663): toll-like receptor 18 [K10159]
  133424077: toll-like receptor 6 [K10169]
  egfl6 (133445898): toll-like receptor 8 [K10170]
  jak1 (133458618): tyrosine-protein kinase JAK1 [K11217; EC 2.7.10.2]
  tyk2 (133421460): non-receptor tyrosine-protein kinase TYK2 isoform X1 [K11219; EC 2.7.10.2]
  stat1a (133425311): signal transducer and activator of transcription 1a isoform X1 [K11220]
  stat2 (133448749): signal transducer and activator of transcription 2 isoform X1 [K11221]
  133451215: C-X-C motif chemokine 10-like [K12671]
  133451217: C-X-C motif chemokine 10-like [K12671]
  133451218: C-X-C motif chemokine 10-like [K12671]
  133451216: C-X-C motif chemokine 10-like [K12672]
  133444655: C-C motif chemokine 3-like [K12964]
